Organism: Glaesserella australis. Proteins placed by automatic annotation (unreviewed entries).

Sub-pathway: 5-phospho-alpha-D-ribose 1-diphosphate from D-ribose 5-phosphate (route I)
Step 1 of 1: ribose-phosphate diphosphokinase (EC 2.7.6.1). Genes: prs (C5N92_01465, A0A328C322)
  D-ribose 5-phosphate + ATP = 5-phospho-alpha-D-ribose 1-diphosphate + AMP + H(+) [RHEA:15609]

Pathway: 5-phospho-alpha-D-ribose 1-diphosphate biosynthesis (metabolic intermediate biosynthesis) in Glaesserella australis.
